Base excision repair - Pseudanabaena sp. ABRG5-3
KEGG pathway pser03410
Organism: Pseudanabaena sp. ABRG5-3 (Prokaryotes > Bacteria > Cyanobacteriota > Pseudanabaena)
The steps and any description are KEGG's general ones. This genome's genes are matched to them by orthology.
Class: Genetic Information Processing > Replication and repair

Base excision repair (BER) is the predominant DNA damage repair pathway for the processing of small base lesions, derived from oxidation and alkylation damages. BER is normally defined as DNA repair initiated by lesion-specific DNA glycosylases and completed by either of the two sub-pathways: short-patch BER where only one nucleotide is replaced and long-patch BER where 2-13 nucleotides are replaced. Each sub-pathway of BER relies on the formation of protein complexes that assemble at the site of the DNA lesion and facilitate repair in a coordinated fashion. This process of complex formation appears to provide an increase in specificity and efficiency to the BER pathway, thereby facilitating the maintenance of genome integrity by preventing the accumulation of highly toxic repair intermediates.

Genes:
nth (ABRG53_3666): endonuclease III [K10773; EC 3.2.2.-, 4.2.99.18]
ABRG53_0748: N-methylpurine-DNA glycosirase [K03652; EC 3.2.2.21]
mutM (ABRG53_1255): formamidopyrimidine-DNA glycosylase [K10563; EC 3.2.2.23, 4.2.99.18]
ABRG53_0265: uracil-DNA glycosylase, family 4 [K21929; EC 3.2.2.27]
ABRG53_1054: exodeoxyribonuclease III [K01142; EC 3.1.11.2]
ABRG53_1064: DNA polymerase I superfamily [K02335; EC 2.7.7.7]
recJ (ABRG53_0055): single-stranded-DNA-specific exonuclease [K07462; EC 3.1.-.-]
recJ (ABRG53_0979): single-stranded-DNA-specific exonuclease [K07462; EC 3.1.-.-]
recJ (ABRG53_0981): single-stranded-DNA-specific exonuclease [K07462; EC 3.1.-.-]
ligA (ABRG53_2969): NAD-dependent DNA ligase [K01972; EC 6.5.1.2]
